Gut microbiome atlas model msp_1827: genome-scale metabolic model of unclassified Bacteroidales (metagenomic species pangenome msp_1827)
An automatically built model of a metagenomic species pangenome from the Human Gut Microbiome Atlas. It has no gene rules.

The model has 1513 reactions, 1496 metabolites and 0 genes. Metabolites by compartment: cytosol 1347, boundary 148, extracellularC 1.
The model file names no subsystems; reactions are grouped by the subsystem or pathway that their identifiers have in BiGG, VMH, KEGG or MetaCyc, so a group may be only a fragment of its pathway.

Subsystems (reactions, genes):
- Reactions with no subsystem: 437, 0
- Transport: 159, 0
- Exchange and demand reactions: 139, 0
- Purine metabolism: 61, 0
- Pyrimidine metabolism: 46, 0
- Fatty acid biosynthesis: 33, 0
- Arginine and proline metabolism: 23, 0
- Glycine, serine and threonine metabolism: 22, 0
- Porphyrin and chlorophyll metabolism: 21, 0
- Amino sugar and nucleotide sugar metabolism: 20, 0
- Galactose metabolism: 19, 0
- Glycolysis / Gluconeogenesis: 18, 0
- Aminoacyl-tRNA biosynthesis: 18, 0
- Nicotinate and nicotinamide metabolism: 17, 0
- Cysteine and methionine metabolism: 17, 0
- Alanine, aspartate and glutamate metabolism: 16, 0
- One carbon pool by folate: 16, 0
- Terpenoid backbone biosynthesis: 16, 0
- Folate biosynthesis: 15, 0
- Starch and sucrose metabolism: 14, 0
- Pantothenate and CoA biosynthesis: 13, 0
- Steroid hormone biosynthesis: 12, 0
- Lipopolysaccharide biosynthesis: 12, 0
- Pyruvate metabolism: 11, 0
- Glycerolipid metabolism: 11, 0
- Pentose phosphate pathway: 11, 0
- Drug metabolism - other enzymes: 11, 0
- Glyoxylate and dicarboxylate metabolism: 10, 0
- Phenylalanine, tyrosine and tryptophan biosynthesis: 10, 0
- Ubiquinone and other terpenoid-quinone biosynthesis: 10, 0
- Valine, leucine and isoleucine biosynthesis: 10, 0
- Lysine biosynthesis: 10, 0
- Pentose and glucuronate interconversions: 9, 0
- Thiamine metabolism: 9, 0
- Propanoate metabolism: 9, 0
- Fatty Acid Degradation: 9, 0
- Peptidoglycan biosynthesis: 9, 0
- Riboflavin metabolism: 8, 0
- Valine, leucine and isoleucine degradation: 8, 0
- Glycerophospholipid metabolism: 8, 0
- Fructose and mannose metabolism: 8, 0
- Butanoate metabolism: 8, 0
- Streptomycin biosynthesis: 7, 0
- Phenylalanine metabolism: 7, 0
- Methane metabolism: 6, 0
- Vitamin B6 metabolism: 6, 0
- Lysine degradation: 6, 0
- Nitrogen metabolism: 6, 0
- Histidine metabolism: 6, 0
- Citrate cycle (TCA cycle): 5, 0
- Benzoate degradation: 5, 0
- Phenylpropanoid biosynthesis: 5, 0
- Sphingolipid metabolism: 5, 0
- D-Glutamine and D-glutamate metabolism: 4, 0
- beta-Alanine metabolism: 4, 0
- Glutathione metabolism: 4, 0
- Aminobenzoate degradation: 4, 0
- Primary bile acid biosynthesis: 4, 0
- Sulfur metabolism: 3, 0
- Inositol phosphate metabolism: 3, 0
- Biotin metabolism: 3, 0
- alpha-Linolenic acid metabolism: 3, 0
- Nitrotoluene degradation: 3, 0
- Flavonoid biosynthesis: 3, 0
- Ascorbate and aldarate metabolism: 2, 0
- D-Alanine metabolism: 2, 0
- Tryptophan metabolism: 2, 0
- Carbon fixation in photosynthetic organisms: 2, 0
- Phosphonate and phosphinate metabolism: 2, 0
- Selenocompound metabolism: 2, 0
- Butirosin and neomycin biosynthesis: 2, 0
- Polyketide sugar unit biosynthesis: 2, 0
- tetrahydropteridine recycling: 2, 0
- Ether lipid metabolism: 2, 0
- Lipoic acid metabolism: 2, 0
- (aminomethyl)phosphonate degradation: 1, 0
- Tropane, piperidine and pyridine alkaloid biosynthesis: 1, 0
- pyruvate fermentation to acetate and lactate I: 1, 0
- superoxide radicals degradation: 1, 0
- glucose and glucose-1-phosphate degradation: 1, 0
- Taurine and hypotaurine metabolism: 1, 0
- superpathway of chorismate metabolism: 1, 0
- beta-alanine biosynthesis II: 1, 0
- glycerol degradation V: 1, 0
- Tyrosine metabolism: 1, 0
- Toluene degradation: 1, 0
- Synthesis and degradation of ketone bodies: 1, 0
- superpathway of (Kdo)2-lipid A biosynthesis: 1, 0
- succinoglycan biosynthesis: 1, 0
- sedoheptulose bisphosphate bypass: 1, 0
- homospermidine biosynthesis: 1, 0
- L-lysine biosynthesis I: 1, 0
- superpathway of seleno-compound metabolism: 1, 0
- D-Arginine and D-ornithine metabolism: 1, 0
- lactose degradation II: 1, 0
- Styrene degradation: 1, 0
- poly(ribitol phosphate) wall teichoic acid biosynthesis I (B. subtilis): 1, 0
- acetyl-CoA fermentation to butanoate II: 1, 0
- Biosynthesis of ansamycins: 1, 0
- Caprolactam degradation: 1, 0
- superpathway of L-arginine and L-ornithine degradation: 1, 0
- long-chain fatty acid activation: 1, 0
- N-Glycan biosynthesis: 1, 0
- Glycosphingolipid biosynthesis - ganglio series: 1, 0
- Chloroalkane and chloroalkene degradation: 1, 0
- Penicillin and cephalosporin biosynthesis: 1, 0
- hypusine biosynthesis: 1, 0
- UREA CYCLE: 1, 0
- vancomycin resistance I: 1, 0
- Biosynthesis of unsaturated fatty acids: 1, 0
- enterobacterial common antigen biosynthesis: 1, 0
- superpathway of cytosolic glycolysis (plants), pyruvate dehydrogenase and TCA cycle: 1, 0
- superpathway of fatty acid biosynthesis II (plant): 1, 0
- superpathway of branched chain amino acid biosynthesis: 1, 0
- superpathway of phospholipid biosynthesis I (bacteria): 1, 0
- Flavone and flavonol biosynthesis: 1, 0
- Retinol metabolism: 1, 0
- sulfide oxidation III (persulfide dioxygenase): 1, 0
- ketogluconate metabolism: 1, 0
- ATP biosynthesis: 1, 0
- L-leucine degradation I: 1, 0

Biomass reaction Biomass_Bacteria: 54.613 H2O + 59.98 ATP + 0.001787 NAD + 4.5e-05 NADH + 0.000335 NADPH + 0.000112 NADP + 0.000168 CoA + 0.01128 NH3 + 0.000223 FAD + 0.000223 Pyridoxal phosphate + 0.000223 S-Adenosyl-L-methionine + 0.000279 Acetyl-CoA + 0.2557 L-Glutamate + 0.000223 Heme + 0.003008 Mn2+ + 0.5953 Glycine + 0.003008 Zn2+ + 0.4991 L-Alanine + 0.2091 GTP + 0.3334 L-Lysine + 0.2342 L-Aspartate + 0.000223 GSH + 0.00376 Sulfate + 0.2874 L-Arginine + 0.1298 CTP + 0.2557 L-Glutamine + 0.2097 L-Serine + 0.000223 TPP + 0.003008 Cu2+ + 0.1493 L-Methionine + 0.1401 UTP + 0.004512 Ca2+ + 0.05523 L-Tryptophan + 0.18 L-Phenylalanine + 0.134 L-Tyrosine + 3.1e-05 Malonyl-CoA + 9.8e-05 Succinyl-CoA + 0.08899 L-Cysteine + 0.000223 Tetrahydrofolate + 0.004512 Cl- + 0.4378 L-Leucine + 0.02481 dATP + 0.03327 Putrescine + 0.0921 L-Histidine + 0.000223 5-10-Methylenetetrahydrofolate + 0.2148 L-Proline + 0.2342 L-Asparagine + 0.003008 Co2+ + 0.4119 L-Valine + 0.2465 L-Threonine + 0.000223 10-Formyltetrahydrofolate + 0.000223 Chorismate + 0.000223 Riboflavin + 0.02561 dGTP + 0.007519 Mg + 0.006744 Spermidine + 0.2823 L-Isoleucine + 0.000223 5-Methyltetrahydrofolate + 0.02561 dCTP + 0.02481 TTP + 0.000223 Siroheme + 5.5e-05 Bactoprenyl diphosphate + 0.006767 Fe2+ + 0.006767 fe3 + 0.001345 two linked disacharide tripeptide murein units (uncrosslinked, middle of chain) + 0.000605 two disacharide linked murein units, tripeptide crosslinked tetrapeptide (A2pm->D-ala) (middle of chain) + 0.005381 two linked disacharide tetrapeptide murein units (uncrosslinked, middle of chain) + 0.005448 two disacharide linked murein units, tetrapeptide corsslinked tetrapeptide (A2pm->D-ala) (middle of chain) + 0.000673 three disacharide linked murein units (tetrapeptide crosslinked tetrapeptide (A2pm->D-ala) & tetrapeptide corsslinked tetrapeptide (A2pm->D-ala)) (middle of chain) => 59.81 ADP + 58.8062 Phosphate + 0.7498 PPi + 59.81 H+ + Biomass